Pinene, camphor and geraniol degradation - Micromonospora maris
KEGG pathway vma00907
Organism: Micromonospora maris (Prokaryotes > Bacteria > Actinomycetota > Micromonospora)
The steps and any description are KEGG's general ones. This genome's genes are matched to them by orthology.
Class: Metabolism > Metabolism of terpenoids and polyketides

## Reactions
  3-Hydroxy-3-(4-methylpent-3-en-1-yl)glutaryl-CoA => 7-Methyl-3-oxo-6-octenoyl-CoA. 3-Hydroxy-3-(4-methylpent-3-en-1-yl)glutaryl-CoA <=> 7-Methyl-3-oxo-6-octenoyl-CoA + Acetate (R08090, EC 4.1.3.4). Catalysed by hydroxymethylglutaryl-CoA lyase: VAB18032_04710.
  7-Methyl-3-oxo-6-octenoyl-CoA => 5-Methylhex-4-enoyl-CoA. 7-Methyl-3-oxo-6-octenoyl-CoA + CoA <=> 5-Methylhex-4-enoyl-CoA + Acetyl-CoA (R08091, EC 2.3.1.16). Catalysed by acetyl-CoA acyltransferase: VAB18032_12715, VAB18032_03885.
  (2E)-5-Methylhexa-2,4-dienoyl-CoA => 3-Hydroxy-5-methylhex-4-enoyl-CoA. (2E)-5-Methylhexa-2,4-dienoyl-CoA + H2O <=> 3-Hydroxy-5-methylhex-4-enoyl-CoA (R08093, EC 4.2.1.17). Catalysed by enoyl-CoA hydratase: VAB18032_10990.
  5-Methyl-3-oxo-4-hexenoyl-CoA => 3-Methylcrotonyl-CoA. 5-Methyl-3-oxo-4-hexenoyl-CoA + CoA <=> 3-Methylcrotonyl-CoA + Acetyl-CoA (R08095, EC 2.3.1.16). Catalysed by acetyl-CoA acyltransferase: VAB18032_12715, VAB18032_03885.
  cis-2-Methyl-5-isopropylhexa-2,5-dienoyl-CoA => 3-Hydroxy-2,6-dimethyl-5-methylene-heptanoyl-CoA. cis-2-Methyl-5-isopropylhexa-2,5-dienoyl-CoA + H2O <=> 3-Hydroxy-2,6-dimethyl-5-methylene-heptanoyl-CoA (R06411, EC 4.2.1.17). Catalysed by enoyl-CoA hydratase: VAB18032_10990.
  trans-2-Methyl-5-isopropylhexa-2,5-dienoyl-CoA => 3-Hydroxy-2,6-dimethyl-5-methylene-heptanoyl-CoA. trans-2-Methyl-5-isopropylhexa-2,5-dienoyl-CoA + H2O <=> 3-Hydroxy-2,6-dimethyl-5-methylene-heptanoyl-CoA (R06412, EC 4.2.1.17). Catalysed by enoyl-CoA hydratase: VAB18032_10990.
